Menaquinone biosynthesis in Rhizobacter gummiphilus NS21

Genome GCF_002116905.1 (Betaproteobacteria); 5 of 12 orthologous groups present.

- MenH, 2-succinyl-6-hydroxy-2,4-cyclohexadiene-1-carboxylate synthase (COG0596; EC 4.2.99.20): A4W93_RS00190 (WP_085748690.1, 253 aa), A4W93_RS01410 (WP_085748911.1, 475 aa), A4W93_RS01545 (WP_085748936.1, 339 aa), A4W93_RS01550 (WP_085748937.1, 265 aa), A4W93_RS01605 (WP_085748948.1, 456 aa), A4W93_RS01870 (WP_085748998.1, 247 aa), A4W93_RS04585 (WP_085749490.1, 330 aa), A4W93_RS05460 (WP_237357698.1, 281 aa), A4W93_RS05520 (WP_085749662.1, 416 aa), A4W93_RS06195 (WP_085749785.1, 344 aa), A4W93_RS06710 (WP_085749884.1, 273 aa), A4W93_RS09075 (WP_085750310.1, 282 aa), A4W93_RS10080 (WP_085750481.1, 342 aa), A4W93_RS10425 (WP_085750544.1, 294 aa), A4W93_RS12420 (WP_157782148.1, 323 aa), A4W93_RS14885 (WP_085751342.1, 266 aa), A4W93_RS15545 (WP_085751469.1, 288 aa), A4W93_RS17125 (WP_085751757.1, 296 aa), A4W93_RS17280 (WP_085751786.1, 326 aa), A4W93_RS17285 (WP_085751787.1, 323 aa), A4W93_RS17515 (WP_169726557.1, 534 aa), A4W93_RS19695 (WP_320409201.1, 278 aa), A4W93_RS22360 (WP_218919163.1, 330 aa), A4W93_RS22370 (WP_157782215.1, 276 aa), A4W93_RS22385 (WP_085752712.1, 430 aa), A4W93_RS22440 (WP_085752723.1, 304 aa), A4W93_RS23935 (WP_085753000.1, 309 aa), A4W93_RS23940 (WP_085753001.1, 237 aa), A4W93_RS24120 (WP_085753034.1, 291 aa), A4W93_RS25145 (WP_085753220.1, 300 aa), A4W93_RS25305 (WP_085753252.1, 266 aa), A4W93_RS27825 (WP_085753704.1, 328 aa), A4W93_RS27830 (WP_085753705.1, 261 aa), A4W93_RS29005 (WP_085753917.1, 287 aa), A4W93_RS29185 (WP_085753952.1, 489 aa)
  5-enolpyruvoyl-6-hydroxy-2-succinyl-cyclohex-3-ene-1-carboxylate = (1R,6R)-6-hydroxy-2-succinyl-cyclohexa-2,4-diene-1-carboxylate + pyruvate
- MenE/FadK, O-succinylbenzoic acid-CoA ligase (COG0318; EC 6.2.1.26): A4W93_RS02155 (WP_085749053.1, 557 aa), A4W93_RS04580 (WP_085749489.1, 579 aa), A4W93_RS04650 (WP_085749503.1, 505 aa), A4W93_RS04690 (WP_085749510.1, 558 aa), A4W93_RS06515 (WP_085749845.1, 559 aa), A4W93_RS06760 (WP_320409213.1, 600 aa), A4W93_RS06965 (WP_085749926.1, 546 aa), A4W93_RS07225 (WP_085749972.1, 518 aa), A4W93_RS10210 (WP_085750506.1, 430 aa), A4W93_RS10710 (WP_085750597.1, 1763 aa), A4W93_RS13695 (WP_269466974.1, 548 aa), A4W93_RS17115 (WP_237357561.1, 492 aa), A4W93_RS19255 (WP_085752145.1, 572 aa), A4W93_RS23180 (WP_085752862.1, 517 aa), A4W93_RS24640 (WP_085753128.1, 540 aa), A4W93_RS25345 (WP_218919168.1, 506 aa), A4W93_RS25385 (WP_085753268.1, 505 aa), A4W93_RS26040 (WP_085753389.1, 559 aa), A4W93_RS26970 (WP_085753550.1, 508 aa)
  2-succinylbenzoate + ATP + CoA = 2-succinylbenzoyl-CoA + AMP + diphosphate
- FadM, 1,4-dihydroxy-2-naphthoyl-CoA hydrolase (COG0824; EC 3.1.2.28): A4W93_RS11025 (WP_085754124.1, 147 aa), A4W93_RS11210 (WP_085750683.1, 285 aa), A4W93_RS19915 (WP_085752263.1, 138 aa), A4W93_RS25930 (WP_085753367.1, 139 aa)
  1,4-dihydroxy-2-naphthoyl-CoA + H2O = 1,4-dihydroxy-2-naphthoate + CoA + H(+)
- Add, 6-amino-6-deoxyfutalosine deaminase (COG1816; EC 3.5.4.40): A4W93_RS06345 (WP_085749812.1, 348 aa)
  6-amino-6-deoxyfutalosine + H2O + H(+) = futalosine + NH4(+)
- MtnN, Futalosine hydrolase (COG0775; EC 3.2.2.26): A4W93_RS02995 (WP_085749191.1, 361 aa), A4W93_RS25855 (WP_085753352.1, 500 aa)
  futalosine + H2O = dehypoxanthine futalosine + hypoxanthine
Not found in this genome: MenF (COG1169), MenD (COG1165), MenC (COG1441), MenB (COG0447), MenA (COG1575), MqnA (COG1427), MqnD (COG2107)
